Penicillin and cephalosporin biosynthesis - Allostella humosa
KEGG pathway shum00311
Organism: Allostella humosa (Prokaryotes > Bacteria > Alphaproteobacteria > Allostella)
Derived from the reference map by orthology, which does not show that the pathway is active here.
Class: Metabolism > Biosynthesis of other secondary metabolites

Penicillins (Penams) and cephalosporins (cephems) are beta-lactam antibiotics containing 6-aminopenicillanate (6-APA) and 7-aminocephalosporanate (7-ACA) nuclei, respectively. 6-APA and 7-ACA are key intermediates for a variety of semisynthetic penicillin and cephalosporin derivatives. Penicillins are produced only by fungi, while cephalosporins (including cephamycins) are produced by fungi and bacteria. Both antibiotics are synthesized from L-2-aminoadipate, L-cysteine and L-valine through a common pathway. It starts with the condensation of these three amino acids by the non-ribosomal peptide synthetase to form the tripeptide delta-(L-2-aminoadipyl)-L-cysteinyl-D-valine (ACV). The linear ACV tripeptide is then converted to bicyclic isopenicillin N by isopenicillin N synthase, in which the beta-lactam ring is formed. Isopenicillin N is the branch point of penicillin and cephalosporin pathways.

Reactions
  Isopenicillin N <=> Penicillin N (R04147, EC 5.1.1.17). Catalysed by isopenicillin-N epimerase: cefD (STHU_41780).
  Penicillin => 6-Aminopenicillanate. Penicillin + H2O <=> Carboxylate + 6-Aminopenicillanate (R02170, EC 3.5.1.11). Catalysed by penicillin G amidase: STHU_31500, STHU_22270, STHU_24190, STHU_39090.
  Penicillin => Penicilloic acid. Penicillin + H2O <=> Penicilloic acid (R06363, EC 3.5.2.6). Catalysed by beta-lactamase class A: STHU_46290, STHU_17820.

Other genes on the map
  STHU_05230: peptidase C45 [K19200]

Compounds on the reference map, across all species
L-Cysteine; L-Valine; Penicillin; Cephalosporin C; L-2-Aminoadipate; 6-Aminopenicillanate; Deacetylcephalosporin C; (7R)-7-(5-Carboxy-5-oxopentanoyl)aminocephalosporinate; delta-(L-2-Aminoadipyl)-L-cysteinyl-D-valine; Isopenicillin N; Penicillin N; Deacetoxycephalosporin C; Cephamycin C; Penicilloic acid; O-Carbamoyl-deacetylcephalosporin C; 7a-Hydroxy-O-carbamoyl-deacetylcephalosporin C; 7-Aminocephalosporanic acid; (7R)-7-(4-Carboxybutanamido)cephalosporanate

Related pathways
  Lysine degradation
